superpathway of sucrose and starch metabolism I (non-photosynthetic tissue)

Organism: Oryza glaberrima
Source: OglaberrimaCyc enzyme list, placed on PMN pathways by enzyme name (computationally predicted pathway/genome database)

Reactions in order:
1. α-D-glucose 6-phosphate <=> β-D-glucose 6-phosphate (EC 5.1.3.15; GLUCOSE-6-PHOSPHATE-1-EPIMERASE-RXN; spontaneous)
   enzyme: D-glucose 6-phosphate 1-epimerase, encoded by ORGLA04G0243400, ORGLA04G0208000, ORGLA09G0041900, ORGLA08G0063300, ORGLA02G0053600, ORGLA05G0227900, ORGLA01G0205900
2. UDP-α-D-glucose + diphosphate <=> α-D-glucopyranose 1-phosphate + UTP + H+ (EC 2.7.7.64, 2.7.7.9; GLUC1PURIDYLTRANS-RXN)
   no enzyme is linked to this step in the database
[starch biosynthesis]
3. β-D-fructofuranose 6-phosphate <=> α-D-glucose 6-phosphate (EC 5.3.1.9; PGLUCISOM-RXN)
   enzyme: glucose-6-phosphate isomerase, encoded by ORGLA03G0329800, ORGLA08G0157900, ORGLA06G0092500
4. D-glucopyranose 6-phosphate <=> α-D-glucopyranose 1-phosphate (EC 5.4.2.2; PHOSPHOGLUCMUT-RXN)
   enzyme: phosphoglucomutase, encoded by ORGLA10G0037600, ORGLA03G0293900, ORGLA07G0109700
5. H+ + α-D-glucopyranose 1-phosphate + ATP => ADP-α-D-glucose + diphosphate (EC 2.7.7.27; GLUC1PADENYLTRANS-RXN)
   enzyme: glucose-1-phosphate adenylyltransferase, encoded by ORGLA03G0301700, ORGLA09G0034400, ORGLA08G0104300, ORGLA07G0073000, ORGLA05G0234700, ORGLA01G0192600
6. ADP-α-D-glucose + a (1→4)-α-D-glucan => ADP + a (1→4)-α-D-glucan (EC 2.4.1.21; GLYCOGENSYN-RXN)
   enzyme: glycogen synthase, encoded by ORGLA04G0229100, ORGLA10G0098400, ORGLA08G0045500, ORGLA02G0318500, ORGLA07G0072200, ORGLA02G0278400, ORGLA06G0078600, ORGLA06G0037300, ORGLA01G0236100, ORGLA01G0239700
7. a (1→4)-α-D-glucan => a (1,6)-α-D-glucosyl-(1,4)-α-glucan (EC 2.4.1.18; RXN-14371)
   enzyme: 1,4-alpha-glucan branching enzyme, encoded by ORGLA04G0087000, ORGLA06G0237000, ORGLA02G0162800
8. n (1,6)-α-D-glucosyl-(1,4)-α-glucan + n H2O => n maltooligosaccharide + n (1,6)-α-D-glucosyl-(1,4)-α-glucan (EC 3.2.1.68; RXN-14380)
   enzyme: Isoamylase, encoded by ORGLA09G0102300, ORGLA08G0184300, ORGLA05G0132400
9. n (1,6)-α-D-glucosyl-(1,4)-α-glucan => n amylopectin (RXN-14374; location: chloroplast stroma)
   no enzyme is linked to this step in the database
10. ADP-α-D-glucose + n (1→4)-α-D-glucan => ADP + n α-amylose (EC 2.4.1.242; RXN-14378)
   no enzyme is linked to this step in the database
   follows step 6
11. n α-amylose => n amylopectin (EC 2.4.1.18; RXN-14372)
   no enzyme is linked to this step in the database
12. n amylopectin + α-amylose => n starch (RXN-14373)
   no enzyme is linked to this step in the database
   follows step 10, 9
[sucrose degradation III (sucrose invertase)]
13. sucrose + H2O => β-D-fructofuranose + D-glucopyranose (EC 3.2.1.26, 3.2.1.48; 3.2.1.48-RXN)
   no enzyme is linked to this step in the database
14. D-glucopyranose + ATP => D-glucopyranose 6-phosphate + ADP + H+ (EC 2.7.1.1, 2.7.1.2; GLUCOKIN-RXN)
   enzyme: hexokinase, encoded by ORGLA01G0054400, ORGLA04G0272200, ORGLA08G0070000, ORGLA07G0109200, ORGLA07G0053800, ORGLA01G0372600, ORGLA05G0204400, ORGLA01G0248100, ORGLA05G0122600, ORGLA05G0051300
15. β-D-fructofuranose + ATP => H+ + β-D-fructofuranose 6-phosphate + ADP (EC 2.7.1.4; FRUCTOKINASE-RXN)
   enzyme: fructokinase, encoded by ORGLA03G0235700, ORGLA08G0003600, ORGLA06G0079900, ORGLA01G0341700, ORGLA01G0312700
   follows step 13

Genes (50): ORGLA04G0243400, ORGLA04G0208000, ORGLA09G0041900, ORGLA08G0063300, ORGLA02G0053600, ORGLA05G0227900, ORGLA01G0205900, ORGLA03G0329800, ORGLA08G0157900, ORGLA06G0092500, ORGLA10G0037600, ORGLA03G0293900, ORGLA07G0109700, ORGLA03G0301700, ORGLA09G0034400, ORGLA08G0104300, ORGLA07G0073000, ORGLA05G0234700, ORGLA01G0192600, ORGLA04G0229100, ORGLA10G0098400, ORGLA08G0045500, ORGLA02G0318500, ORGLA07G0072200, ORGLA02G0278400, ORGLA06G0078600, ORGLA06G0037300, ORGLA01G0236100, ORGLA01G0239700, ORGLA04G0087000, ORGLA06G0237000, ORGLA02G0162800, ORGLA09G0102300, ORGLA08G0184300, ORGLA05G0132400, ORGLA01G0054400, ORGLA04G0272200, ORGLA08G0070000, ORGLA07G0109200, ORGLA07G0053800, ORGLA01G0372600, ORGLA05G0204400, ORGLA01G0248100, ORGLA05G0122600, ORGLA05G0051300, ORGLA03G0235700, ORGLA08G0003600, ORGLA06G0079900, ORGLA01G0341700, ORGLA01G0312700

Identifier: PWYQT-4466
Sub-pathways: starch biosynthesis; sucrose degradation III (sucrose invertase)
Evidence in the reference record: computational
